RNA biosynthesis > RNA polymerase II-dependent transcription > transcription co-activation > MEDIATOR complex > other components
Utricularia gibba, MapMan bin assignment (PLAZA 5.0)

Identifier: 15.3.4.4.5
Parent bin: RNA biosynthesis > RNA polymerase II-dependent transcription > transcription co-activation > MEDIATOR complex
Child terms with annotated genes: RNA biosynthesis > RNA polymerase II-dependent transcription > transcription co-activation > MEDIATOR complex > other components > component MED25 (1); RNA biosynthesis > RNA polymerase II-dependent transcription > transcription co-activation > MEDIATOR complex > other components > component MED26 (3)

RNA biosynthesis > RNA polymerase II-dependent transcription > transcription co-activation > MEDIATOR complex > other components > component MED25 (1):
- unitig_27.g25246

RNA biosynthesis > RNA polymerase II-dependent transcription > transcription co-activation > MEDIATOR complex > other components > component MED26 (3):
unitig_0.g601, unitig_744.g24176, unitig_21.g20685
